Root elongation

Organism: Triticum urartu
Source: Plant Reactome R-TUR-9675508

Inferred computationally, by protein orthology, from the curated rice pathway; names of forms and residue numbers follow that pathway's proteins.

Part of: Root structure development

Steps (the source gives no order):

(1) Expression of ARF1
Outputs: LOC125543477
Compartment: nucleoplasm

(2) Expression of MKK4
Outputs: LOC125514999
Compartment: nucleoplasm

(3) Expression of MKK5
Outputs: LOC125520794
Compartment: mitochondrial matrix

(4) Expression of MPK3
Outputs: Homologues of MPK3
Compartment: nucleoplasm
Where:
  Homologues of MPK3 = any of TuG1812G0400002350.01, LOC125552030

(5) Expression of MPK6
Outputs: LOC125518707
Compartment: nucleoplasm
Activated by: IAA
Inhibitors (-): LOC125522738
Where:
  IAA = indole-3-acetic acid

Participating genes (7): LOC125514999, LOC125518707, LOC125520794, LOC125522738, LOC125543477, LOC125552030, TuG1812G0400002350.01